# Cell cycle organisation > mitosis and meiosis > sister chromatid separation > cohesin regulator complex > meiotic-specific Kleisin-type component SYN1

Organism: Calamus simplicifolius
Source: MapMan bin assignment (PLAZA 5.0)

Genes assigned to this bin (1):
- CALSI_Maker00033038

Identifier: 13.3.4.1.4
Parent bin: Cell cycle organisation > mitosis and meiosis > sister chromatid separation > cohesin regulator complex
